Ethanolamine, choline, phosphocholine metabolism in Aspergillus oryzae
Subsystem of pAo_NRRL_5589 (panAsp-GEM), a genome-scale metabolic model of Aspergillus oryzae. It holds 6 reactions and 4 genes.

1. Serine decarboxylase, EC 4.1.1.-
   L-serine → CO2 + ethanolamine  (cytoplasm)

2. Ethanolamine kinase, EC 2.7.1.82
   ATP + ethanolamine → ADP + ethanolamine phosphate  (cytoplasm)
   Genes: cluster_6974

3. Phosphoethanolamine N-methyltransferase, EC 2.1.1.103
   ethanolamine phosphate + 3 S-adenosyl-L-methionine → choline phosphate + 3 S-adenosyl-L-homocysteine  (cytoplasm)
   Genes: cluster_442

4. Cholinephosphate cytidylyltransferase, EC 2.7.7.15
   CTP + choline phosphate → CDP-choline + diphosphate  (cytoplasm)
   Genes: cluster_8684

5. Phosphoethanolamine transferase, EC 2.7.7.14
   CTP + ethanolamine phosphate → CDP-ethanolamine + diphosphate  (cytoplasm)
   Genes: cluster_9167

6. Choline kinase, EC 2.7.1.32
   ATP + choline → ADP + choline phosphate + hydrogen  (cytoplasm)